Pathway: Fatty acid biosynthesis - Gloeophyllum trabeum
KEGG pathway gtr00061
Organism: Gloeophyllum trabeum (Eukaryotes > Fungi > Basidiomycetes > Agaricomycetes)
Derived from the reference map by orthology, which does not show that the pathway is active here.
Class: Metabolism > Lipid metabolism

[Fatty acid biosynthesis, elongation (module M00083, complete in this genome)]
Step 1: Acetyl-[acyl-carrier protein] + Malonyl-[acyl-carrier protein] => Acetoacetyl-[acp]. Acetyl-[acyl-carrier protein] + Malonyl-[acyl-carrier protein] <=> Acetoacetyl-[acp] + CO2 + Acyl-carrier protein (R04355, EC 2.3.1.86). Catalysed by fatty acid synthase subunit alpha, fungi type: GLOTRDRAFT_112049.
Step 2: Acetoacetyl-[acp] <=> (3R)-3-Hydroxybutanoyl-[acyl-carrier protein]. (3R)-3-Hydroxybutanoyl-[acyl-carrier protein] + NADP+ <=> Acetoacetyl-[acp] + NADPH + H+ (R04533, EC 1.1.1.100, 2.3.1.86). Catalysed by 3-oxoacyl-[acyl-carrier protein] reductase: GLOTRDRAFT_117291, GLOTRDRAFT_54115, GLOTRDRAFT_81499; fatty acid synthase subunit alpha, fungi type: GLOTRDRAFT_112049.
Step 3: (3R)-3-Hydroxybutanoyl-[acyl-carrier protein] <=> But-2-enoyl-[acyl-carrier protein]. Reaction R04428. No gene is listed for this step.
Step 4: But-2-enoyl-[acyl-carrier protein] <=> Butyryl-[acp]. Butyryl-[acp] + NADP+ <=> But-2-enoyl-[acyl-carrier protein] + NADPH + H+ (R04430, EC 1.3.1.-). Catalysed by mitochondrial enoyl-[acyl-carrier protein] reductase / trans-2-enoyl-CoA reductase: GLOTRDRAFT_139929.
Step 5: Butyryl-[acp] + Malonyl-[acyl-carrier protein] => 3-Oxohexanoyl-[acp]. Butyryl-[acp] + Malonyl-[acyl-carrier protein] <=> 3-Oxohexanoyl-[acp] + CO2 + Acyl-carrier protein (R04952, EC 2.3.1.86). Catalysed by fatty acid synthase subunit alpha, fungi type: GLOTRDRAFT_112049.
Step 6: 3-Oxohexanoyl-[acp] <=> (3R)-3-Hydroxyhexanoyl-[acyl-carrier protein]. (3R)-3-Hydroxyhexanoyl-[acyl-carrier protein] + NADP+ <=> 3-Oxohexanoyl-[acp] + NADPH + H+ (R04953, EC 1.1.1.100, 2.3.1.86). Catalysed by 3-oxoacyl-[acyl-carrier protein] reductase: GLOTRDRAFT_117291, GLOTRDRAFT_54115, GLOTRDRAFT_81499; fatty acid synthase subunit alpha, fungi type: GLOTRDRAFT_112049.
Step 7: (3R)-3-Hydroxyhexanoyl-[acyl-carrier protein] <=> trans-Hex-2-enoyl-[acp]. Reaction R04954. No gene is listed for this step.
Step 8: trans-Hex-2-enoyl-[acp] <=> Hexanoyl-[acp]. Hexanoyl-[acp] + NADP+ <=> trans-Hex-2-enoyl-[acp] + NADPH + H+ (R04956, EC 1.3.1.-). Catalysed by mitochondrial enoyl-[acyl-carrier protein] reductase / trans-2-enoyl-CoA reductase: GLOTRDRAFT_139929.
Step 9: Hexanoyl-[acp] + Malonyl-[acyl-carrier protein] => 3-Oxooctanoyl-[acp]. Hexanoyl-[acp] + Malonyl-[acyl-carrier protein] <=> 3-Oxooctanoyl-[acp] + CO2 + Acyl-carrier protein (R04957, EC 2.3.1.86). Catalysed by fatty acid synthase subunit alpha, fungi type: GLOTRDRAFT_112049.
Step 10: 3-Oxooctanoyl-[acp] <=> (3R)-3-Hydroxyoctanoyl-[acyl-carrier protein]. (3R)-3-Hydroxyoctanoyl-[acyl-carrier protein] + NADP+ <=> 3-Oxooctanoyl-[acp] + NADPH + H+ (R04536, EC 1.1.1.100, 2.3.1.86). Catalysed by 3-oxoacyl-[acyl-carrier protein] reductase: GLOTRDRAFT_117291, GLOTRDRAFT_54115, GLOTRDRAFT_81499; fatty acid synthase subunit alpha, fungi type: GLOTRDRAFT_112049.
Step 11: (3R)-3-Hydroxyoctanoyl-[acyl-carrier protein] <=> trans-Oct-2-enoyl-[acp]. Reaction R04537. No gene is listed for this step.
Step 12: trans-Oct-2-enoyl-[acp] <=> Octanoyl-[acp]. Octanoyl-[acp] + NADP+ <=> trans-Oct-2-enoyl-[acp] + NADPH + H+ (R04959, EC 1.3.1.-). Catalysed by mitochondrial enoyl-[acyl-carrier protein] reductase / trans-2-enoyl-CoA reductase: GLOTRDRAFT_139929.
Step 13: Octanoyl-[acp] + Malonyl-[acyl-carrier protein] => 3-Oxodecanoyl-[acp]. Octanoyl-[acp] + Malonyl-[acyl-carrier protein] <=> 3-Oxodecanoyl-[acp] + CO2 + Acyl-carrier protein (R04960, EC 2.3.1.86). Catalysed by fatty acid synthase subunit alpha, fungi type: GLOTRDRAFT_112049.
Step 14: 3-Oxodecanoyl-[acp] <=> (3R)-3-Hydroxydecanoyl-[acyl-carrier protein]. (3R)-3-Hydroxydecanoyl-[acyl-carrier protein] + NADP+ <=> 3-Oxodecanoyl-[acp] + NADPH (R04534, EC 1.1.1.100, 2.3.1.86). Catalysed by 3-oxoacyl-[acyl-carrier protein] reductase: GLOTRDRAFT_117291, GLOTRDRAFT_54115, GLOTRDRAFT_81499; fatty acid synthase subunit alpha, fungi type: GLOTRDRAFT_112049.
Step 15: (3R)-3-Hydroxydecanoyl-[acyl-carrier protein] <=> trans-Dec-2-enoyl-[acp]. Reaction R04535. No gene is listed for this step.
Step 16: trans-Dec-2-enoyl-[acp] <=> Decanoyl-[acp]. Decanoyl-[acp] + NADP+ <=> trans-Dec-2-enoyl-[acp] + NADPH + H+ (R04962, EC 1.3.1.-). Catalysed by mitochondrial enoyl-[acyl-carrier protein] reductase / trans-2-enoyl-CoA reductase: GLOTRDRAFT_139929.
Step 17: Decanoyl-[acp] + Malonyl-[acyl-carrier protein] => 3-Oxododecanoyl-[acp]. Decanoyl-[acp] + Malonyl-[acyl-carrier protein] <=> 3-Oxododecanoyl-[acp] + CO2 + Acyl-carrier protein (R04963, EC 2.3.1.86). Catalysed by fatty acid synthase subunit alpha, fungi type: GLOTRDRAFT_112049.
Step 18: 3-Oxododecanoyl-[acp] <=> (3R)-3-Hydroxydodecanoyl-[acyl-carrier protein]. (3R)-3-Hydroxydodecanoyl-[acyl-carrier protein] + NADP+ <=> 3-Oxododecanoyl-[acp] + NADPH + H+ (R04964, EC 1.1.1.100, 2.3.1.86). Catalysed by 3-oxoacyl-[acyl-carrier protein] reductase: GLOTRDRAFT_117291, GLOTRDRAFT_54115, GLOTRDRAFT_81499; fatty acid synthase subunit alpha, fungi type: GLOTRDRAFT_112049.
Step 19: (3R)-3-Hydroxydodecanoyl-[acyl-carrier protein] <=> trans-Dodec-2-enoyl-[acp]. Reaction R04965. No gene is listed for this step.
Step 20: trans-Dodec-2-enoyl-[acp] <=> Dodecanoyl-[acyl-carrier protein]. Dodecanoyl-[acyl-carrier protein] + NADP+ <=> trans-Dodec-2-enoyl-[acp] + NADPH + H+ (R04725, EC 1.3.1.-). Catalysed by mitochondrial enoyl-[acyl-carrier protein] reductase / trans-2-enoyl-CoA reductase: GLOTRDRAFT_139929.
Step 21: Dodecanoyl-[acyl-carrier protein] + Malonyl-[acyl-carrier protein] => 3-Oxotetradecanoyl-[acp]. Dodecanoyl-[acyl-carrier protein] + Malonyl-[acyl-carrier protein] <=> 3-Oxotetradecanoyl-[acp] + CO2 + Acyl-carrier protein (R04726, EC 2.3.1.86). Catalysed by fatty acid synthase subunit alpha, fungi type: GLOTRDRAFT_112049.
Step 22: 3-Oxotetradecanoyl-[acp] <=> (3R)-3-Hydroxytetradecanoyl-[acyl-carrier protein]. (3R)-3-Hydroxytetradecanoyl-[acyl-carrier protein] + NADP+ <=> 3-Oxotetradecanoyl-[acp] + NADPH + H+ (R04566, EC 1.1.1.100, 2.3.1.86). Catalysed by 3-oxoacyl-[acyl-carrier protein] reductase: GLOTRDRAFT_117291, GLOTRDRAFT_54115, GLOTRDRAFT_81499; fatty acid synthase subunit alpha, fungi type: GLOTRDRAFT_112049.
Step 23: (3R)-3-Hydroxytetradecanoyl-[acyl-carrier protein] <=> trans-Tetradec-2-enoyl-[acp]. Reaction R04568. No gene is listed for this step.
Step 24: trans-Tetradec-2-enoyl-[acp] <=> Tetradecanoyl-[acp]. Tetradecanoyl-[acp] + NADP+ <=> trans-Tetradec-2-enoyl-[acp] + NADPH + H+ (R04967, EC 1.3.1.-). Catalysed by mitochondrial enoyl-[acyl-carrier protein] reductase / trans-2-enoyl-CoA reductase: GLOTRDRAFT_139929.
Step 25: Tetradecanoyl-[acp] + Malonyl-[acyl-carrier protein] => 3-Oxohexadecanoyl-[acp]. Tetradecanoyl-[acp] + Malonyl-[acyl-carrier protein] <=> 3-Oxohexadecanoyl-[acp] + CO2 + Acyl-carrier protein (R04968, EC 2.3.1.86). Catalysed by fatty acid synthase subunit alpha, fungi type: GLOTRDRAFT_112049.
Step 26: 3-Oxohexadecanoyl-[acp] <=> (3R)-3-Hydroxypalmitoyl-[acyl-carrier protein]. (3R)-3-Hydroxypalmitoyl-[acyl-carrier protein] + NADP+ <=> 3-Oxohexadecanoyl-[acp] + NADPH + H+ (R04543, EC 1.1.1.100, 2.3.1.86). Catalysed by 3-oxoacyl-[acyl-carrier protein] reductase: GLOTRDRAFT_117291, GLOTRDRAFT_54115, GLOTRDRAFT_81499; fatty acid synthase subunit alpha, fungi type: GLOTRDRAFT_112049.
Step 27: (3R)-3-Hydroxypalmitoyl-[acyl-carrier protein] <=> trans-Hexadec-2-enoyl-[acp]. Reaction R04544. No gene is listed for this step.
Step 28: trans-Hexadec-2-enoyl-[acp] <=> Hexadecanoyl-[acp]. Hexadecanoyl-[acp] + NADP+ <=> trans-Hexadec-2-enoyl-[acp] + NADPH + H+ (R04970, EC 1.3.1.-). Catalysed by mitochondrial enoyl-[acyl-carrier protein] reductase / trans-2-enoyl-CoA reductase: GLOTRDRAFT_139929.

[Further reactions]
* Acetyl-CoA <=> Malonyl-CoA. ATP + Acetyl-CoA + HCO3- <=> ADP + Orthophosphate + Malonyl-CoA (R00742, EC 6.4.1.2). Catalysed by acetyl-CoA carboxylase / biotin carboxylase 1: GLOTRDRAFT_59990.
* Hexadecanoic acid => Palmitoyl-CoA. ATP + Hexadecanoic acid + CoA <=> AMP + Palmitoyl-CoA + Diphosphate (R01280, EC 6.2.1.3). Catalysed by long-chain-fatty-acid---CoA ligase: GLOTRDRAFT_108557, GLOTRDRAFT_137130, GLOTRDRAFT_57344, GLOTRDRAFT_60817.
* 3-Oxoacyl-[acyl-carrier protein] <=> (3R)-3-Hydroxyacyl-[acyl-carrier protein]. (3R)-3-Hydroxyacyl-[acyl-carrier protein] + NADP+ <=> 3-Oxoacyl-[acyl-carrier protein] + NADPH + H+ (R02767, EC 1.1.1.100). Catalysed by 3-oxoacyl-[acyl-carrier protein] reductase: GLOTRDRAFT_117291, GLOTRDRAFT_54115, GLOTRDRAFT_81499.
* trans-2,3-Dehydroacyl-[acyl-carrier protein] <=> Acyl-[acyl-carrier protein]. Acyl-[acyl-carrier protein] + NADP+ <=> trans-2,3-Dehydroacyl-[acyl-carrier protein] + NADPH + H+ (R01404, EC 1.3.1.-). Catalysed by mitochondrial enoyl-[acyl-carrier protein] reductase / trans-2-enoyl-CoA reductase: GLOTRDRAFT_139929.
* 3-Oxostearoyl-[acp] <=> (3R)-3-Hydroxyoctadecanoyl-[acyl-carrier protein]. 3-Oxostearoyl-[acp] + NADPH + H+ <=> (3R)-3-Hydroxyoctadecanoyl-[acyl-carrier protein] + NADP+ (R07763, EC 1.1.1.100). Catalysed by 3-oxoacyl-[acyl-carrier protein] reductase: GLOTRDRAFT_117291, GLOTRDRAFT_54115, GLOTRDRAFT_81499.
* Long-chain fatty acid => Long-chain acyl-CoA. ATP + Long-chain fatty acid + CoA <=> AMP + Diphosphate + Long-chain acyl-CoA (R00390, EC 6.2.1.3). Catalysed by long-chain-fatty-acid---CoA ligase: GLOTRDRAFT_108557, GLOTRDRAFT_137130, GLOTRDRAFT_57344, GLOTRDRAFT_60817.
* Malonyl-CoA + Acetyl-CoA => Long-chain acyl-CoA. Acetyl-CoA + n Malonyl-CoA + 2n NADPH + 4n H+ <=> Long-chain acyl-CoA + n CoA + n CO2 + 2n NADP+ + n H2O (R05190, EC 2.3.1.86). Catalysed by fatty acid synthase subunit alpha, fungi type: GLOTRDRAFT_112049.

[Other genes on the map]
* GLOTRDRAFT_28900: acyl carrier protein [K03955]

[Modules complete in this genome]
* beta-Oxidation, acyl-CoA synthesis (M00086)
* Fatty acid biosynthesis, elongation (M00083)
